One subsystem of EMBL GEMs Paenibacillus naphthalenovorans 32O Y, a genome-scale metabolic model of Paenibacillus naphthalenovorans 32O Y: 3 reactions and 8 genes.
The model file names no subsystems; reactions are grouped by the subsystem or pathway that their identifiers have in BiGG, VMH, KEGG or MetaCyc, so a group may be only a fragment of its pathway.

reaction | equation | compartment | EC | gene rule | PMID
FMN reductase  NADPH dependent | FMN + H+ + Nicotinamide adenine dinucleotide phosphate - reduced => Nicotinamide adenine dinucleotide phosphate + Flavin mononucleotide reduced | cytosol | - | WP_062411018.1 | -
Menauinol oxidase  72 protons | 4 H+ [cytosol] + 0.5 O2 [cytosol] + Menaquinol 7 [cytosol] => H2O [cytosol] + 4 H+ [extracellular space] + Menaquinone 7 [cytosol] | several | - | WP_054819266.1 and WP_054819267.1 and WP_062406501.1 and WP_062406504.1 | -
NADH dehydrogenase  Menaquinone 7  no proton | H+ + Nicotinamide adenine dinucleotide - reduced + Menaquinone 7 => Nicotinamide adenine dinucleotide + Menaquinol 7 | cytosol | - | WP_062406737.1 or WP_062409405.1 or WP_062411072.1 | -

Genes: WP_054819266.1, WP_054819267.1, WP_062406501.1, WP_062406504.1, WP_062411018.1, WP_062406737.1, WP_062409405.1, WP_062411072.1

Subsystem: Membrane bioenergetics